Na+-translocating Fd:NADH oxidoreductase in Syntrophomonas wolfei sub wolfei Goettingen G311

Genome GCF_000014725.1 (Clostridia); 2 of 6 orthologous groups present.

- RnfC, Na+-translocating ferredoxin:NAD+ oxidoreductase  RNF, RnfC subunit (COG4656; EC 7.2.1.2): SWOL_RS02035 (WP_011639846.1, 300 aa)
  2 reduced [2Fe-2S]-[ferredoxin] + Na(+)(in) + NAD(+) + H(+) = 2 oxidized [2Fe-2S]-[ferredoxin] + Na(+)(out) + NADH
- RnfG, Na+-translocating ferredoxin:NAD+ oxidoreductase RNF, RnfG subunit (COG4659; EC 7.2.1.2): SWOL_RS13695 (WP_081424840.1, 213 aa)
  2 reduced [2Fe-2S]-[ferredoxin] + Na(+)(in) + NAD(+) + H(+) = 2 oxidized [2Fe-2S]-[ferredoxin] + Na(+)(out) + NADH
Not found in this genome: RnfA (COG4657), RnfB (COG2878), RnfD (COG4658), RnfE (COG4660)
